# Vesicle trafficking > post-Golgi trafficking > vesicle tethering > Golgin-mediated tethering > golgin (GC5/TMF)

Organism: Davidia involucrata
Source: MapMan bin assignment (PLAZA 5.0)

Genes assigned to this bin (2):
- Dinv30477
- Dinv38015

Identifier: 22.3.4.10.6
Parent bin: Vesicle trafficking > post-Golgi trafficking > vesicle tethering > Golgin-mediated tethering
